EMBL GEMs Mycobacterium arosiense ATCC BAA 1401 DSM 45069: Pyruvate metabolism
Organism: Mycobacterium arosiense ATCC BAA 1401 DSM 45069
14 reactions and 16 genes.
The model file names no subsystems; reactions are grouped by the subsystem or pathway that their identifiers have in BiGG, VMH, KEGG or MetaCyc, so a group may be only a fragment of its pathway.

reaction | equation | compartment | EC | gene rule | PMID
Acetate kinase | Acetate + ATP ⇌ Acetyl phosphate + ADP | cytosol | 2.7.2.15 | WP_083064262.1 | -
Phosphotransacetylase | Acetyl-CoA + Phosphate ⇌ Acetyl phosphate + CoA | cytosol | 2.3.1.8 | WP_083064226.1 | -
Acetyl-CoA synthetase | Acetate + ATP + CoA → Acetyl-CoA + AMP + Diphosphate | cytosol | 6.2.1.1 | WP_083062752.1 or WP_083063973.1 | -
Acetaldehyde dehydrogenase (acetylating) | Acetaldehyde + CoA + NAD+ ⇌ Acetyl-CoA + H+ + NADH | cytosol | 1.2.1.10 | WP_083064449.1 | -
Aldose reductase (acetol) | Acetol + H+ + NADPH → (S)-Propane-1,2-diol + NADP+ | cytosol | - | - | -
(S)-Malate:(acceptor) oxidoreductase | FAD + L-Malate → FADH2 + Oxaloacetate | cytosol | 1.1.5.4 | WP_083065294.1 | -
D-Lactaldehyde NAD+ oxidoreductase (glutathione-formylating) | Reduced glutathione + D-Lactaldehyde + NAD+ ⇌ H+ + (R)-S-Lactoylglutathione + NADH | cytosol | - | WP_083063761.1 or WP_083066558.1 or WP_083066683.1 | -
D-lactate dehydrogenase | D-Lactate + NAD+ ⇌ H+ + NADH + Pyruvate | cytosol | 1.1.1.28 | - | -
Pyruvate flavodoxin oxidoreductase | CoA + H+ + Pyruvate + Flavodoxin (oxidized) - obsolete → Acetyl-CoA + CO2 + Flavodoxin (reduced) - obsolete | cytosol | 1.2.7.-, 1.2.7.1 | WP_083064297.1 and WP_083065651.1 | -
Pyruvate Oxidase (2) | H+ + H2O + 1.5 O2 + Phosphate + Pyruvate → Acetyl phosphate + CO2 + 2 Hydrogen peroxide | cytosol | - | WP_083063479.1 | -
Pyruvate decarboxylase | H+ + Pyruvate → Acetaldehyde + CO2 | cytosol | 4.1.1.1 | WP_062887881.1 | -
Alcohol dehydrogenase  reverse rxn  acetaldehyde   ethanol | Acetaldehyde + H+ + NADH → Ethanol + NAD+ | cytosol | 1.1.1.71 | WP_083066404.1 | -
Alcohol dehydrogenase (ethanol) | Ethanol + NAD+ ⇌ Acetaldehyde + H+ + NADH | cytosol | 1.1.1.71 | WP_083062668.1 or WP_083066404.1 or WP_083066683.1 | -
L LACD | L-Lactate + 2 Ferricytochrome c → Pyruvate + 2 Ferrocytochrome c C42H53FeN8O6S2 | cytosol | - | WP_083065820.1 | -